A KEGG organism pathway
Organism: Pectinophora gossypiella (pink bollworm) (Eukaryotes > Animals > Insects > Lepidoptera)
The steps and any description are KEGG's general ones. This genome's genes are matched to them by orthology.

## Interactions and regulation (reference wiring, genes placed by orthology)
Key: -> activation, -| inhibition, => induced expression, =| repressed expression, --- binding, -+- dissociation, ..> indirect effect, -/- lost interaction, ... state change.
babo -> Smox
ADP -> Lkb1
Lkb1 -> AMPKalpha/alc/126368848 [PRKAG]; foxo (phosphorylation)
AMPKalpha/alc/126368848 [PRKAG] -> foxo (phosphorylation)
AMP -> Lkb1
Med -> Smox
bsk -> foxo (phosphorylation)
nmo -| foxo (phosphorylation)
homer -> Pi3K92E/Pi3K21B (indirect effect)
Pi3K92E/Pi3K21B -> Phosphatidylinositol-3,4,5-trisphosphate
Phosphatidylinositol-3,4,5-trisphosphate -> Pdk1
Pdk1 -> IKKbeta; Akt (phosphorylation)
Akt -> IKKbeta (phosphorylation)
Akt -| foxo (phosphorylation)
IKKbeta -| foxo (phosphorylation)
IKKbeta -| Pten
Pten -| Phosphatidylinositol-3,4,5-trisphosphate (dephosphorylation)
dco -> foxo (phosphorylation)
P38mapk -> foxo (phosphorylation)
Cdk2 -| foxo (phosphorylation)
Art1 -> foxo (methylation)
Usp7/126369113 [USP7] -| foxo
foxo => CycB/CycB3; cycD; polo/SAK; Gadd45; BNIP3; Atg12; Atg8; Cat group (Cat, 126366975 [katE], 126366977 [katE], 126371592 [katE]); Sod2; tefu; 126376532 [pckA]; G6P; 126372782 [FBXO25_32]
Egfr -> drk
drk -> Sos
Sos -> Ras85D
Ras85D -> raf
raf -> Dsor1 (phosphorylation)
Dsor1 -> rl (phosphorylation)
rl -| foxo (phosphorylation)

## Genes
babo (126380026): activin receptor type-1C-like isoform X1 [K04674; EC 2.7.11.30]
Med (126380305): mothers against decapentaplegic homolog 4 [K04501]
Smox (126378429): mothers against decapentaplegic homolog 3 [K23605]
Lkb1 (126367163): serine/threonine-protein kinase STK11 isoform X1 [K07298; EC 2.7.11.1]
AMPKalpha (126376153): 5'-AMP-activated protein kinase catalytic subunit alpha-2 [K07198; EC 2.7.11.31]
alc (126368080): 5'-AMP-activated protein kinase subunit beta-1 [K07199]
126368848: 5'-AMP-activated protein kinase subunit gamma-2-like [K07200]
nmo (126367542): serine/threonine-protein kinase NLK isoform X1 [K04468; EC 2.7.11.24]
126379471: S-phase kinase-associated protein 2-like [K03875]
nej (126366183): histone acetyltransferase p300-like isoform X1 [K04498; EC 2.3.1.48]
Usp7 (126368850): ubiquitin carboxyl-terminal hydrolase 7 isoform X1 [K11838; EC 3.4.19.12]
126369113: ubiquitin carboxyl-terminal hydrolase 7-like [K11838; EC 3.4.19.12]
bsk (126373841): stress-activated protein kinase JNK [K04440; EC 2.7.11.24]
BmILP (126380800): bombyxin B-1 homolog [K04526]
Pi3K92E (126367300): phosphatidylinositol 4,5-bisphosphate 3-kinase catalytic subunit delta isoform [K00922; EC 2.7.1.153]
Pi3K21B (126368434): phosphatidylinositol 3-kinase regulatory subunit gamma isoform X1 [K02649]
Pdk1 (126372338): 3-phosphoinositide-dependent protein kinase 1 isoform X1 [K06276; EC 2.7.11.1]
IKKbeta (126373092): inhibitor of nuclear factor kappa-B kinase subunit beta [K07209; EC 2.7.11.10]
Pten (126373961): phosphatidylinositol 3,4,5-trisphosphate 3-phosphatase and dual-specificity protein phosphatase PTEN [K01110; EC 3.1.3.16, 3.1.3.48, 3.1.3.67]
Akt (126372996): RAC serine/threonine-protein kinase [K04456; EC 2.7.11.1]
foxo (126369644): forkhead box protein O isoform X1 [K09408]
homer (126377571): homer protein homolog 2 [K15010]
dco (126368800): casein kinase I isoform X1 [K08960; EC 2.7.11.1]
Egfr (126379824): epidermal growth factor receptor isoform X1 [K04361; EC 2.7.10.1]
drk (126368980): growth factor receptor-bound protein 2 [K04364]
Sos (126381661): protein son of sevenless [K03099]
Ras85D (126370888): GTPase HRas [K07827]
raf (126382209): raf homolog serine/threonine-protein kinase Raf isoform X1 [K04365; EC 2.7.11.1]
Dsor1 (126370973): dual specificity mitogen-activated protein kinase kinase dSOR1 [K04368; EC 2.7.12.2]
rl (126367554): mitogen-activated protein kinase 1 [K04371; EC 2.7.11.24]
P38mapk (126378624): mitogen-activated protein kinase p38b-like isoform X1 [K04441; EC 2.7.11.24]
Cdk2 (126370453): cyclin-dependent kinase 2-like [K02206; EC 2.7.11.22]
Art1 (126374875): protein arginine N-methyltransferase 1 [K11434; EC 2.1.1.319]
Foxg1 (126368475): fork head domain transcription factor slp2-like [K09385]
126368490: fork head domain transcription factor slp2-like [K09385]
CycB (126374580): G2/mitotic-specific cyclin-B [K21770]
CycB3 (126374043): G2/mitotic-specific cyclin-B3 isoform X1 [K21771]
cycD (126366385): G1/S-specific cyclin-D2-like [K10151]
polo (126381724): serine/threonine-protein kinase polo isoform X1 [K06631; EC 2.7.11.21]
SAK (126367900): serine/threonine-protein kinase PLK4 [K08863; EC 2.7.11.21]
Gadd45 (126377615): growth arrest and DNA damage-inducible protein GADD45 alpha [K04402]
BNIP3 (126379600): BCL2/adenovirus E1B 19 kDa protein-interacting protein 3 isoform X1 [K15464]
Atg12 (126369283): autophagy protein 12-like [K08336]
Atg8 (126372712): gamma-aminobutyric acid receptor-associated protein [K08341]
126366975: catalase-like [K03781; EC 1.11.1.6]
126366977: catalase-like [K03781; EC 1.11.1.6]
126371592: catalase-like [K03781; EC 1.11.1.6]
Cat (126380015): catalase [K03781; EC 1.11.1.6]
Sod2 (126373878): superoxide dismutase [Mn], mitochondrial [K04564; EC 1.15.1.1]
tefu (126367248): serine-protein kinase ATM isoform X1 [K04728; EC 2.7.11.1]
126376532: phosphoenolpyruvate carboxykinase [GTP]-like isoform X1 [K01596; EC 4.1.1.32]
G6P (126378465): glucose-6-phosphatase catalytic subunit 1 [K01084; EC 3.1.3.9]
126372782: F-box only protein 32 isoform X1 [K10305]

This pathway is FoxO signaling pathway - Pectinophora gossypiella (pink bollworm).
KEGG pathway pgw04068
Class: Environmental Information Processing > Signal transduction

The forkhead box O (FOXO) family of transcription factors regulates the expression of genes in cellular physiological events including apoptosis, cell-cycle control, glucose metabolism, oxidative stress resistance, and longevity. A central regulatory mechanism of FOXO proteins is phosphorylation by the serine-threonine kinase Akt/protein kinase B (Akt/PKB), downstream of phosphatidylinositol 3-kinase (PI3K), in response to insulin or several growth factors. Phosphorylation at three conserved residues results in the export of FOXO proteins from the nucleus to the cytoplasm, thereby decreasing expression of FOXO target genes. In contrast, the stress-activated c-Jun N-terminal kinase (JNK) and the energy sensing AMP-activated protein kinase (AMPK), upon oxidative and nutrient stress stimuli phosphorylate and activate FoxOs. Aside from PKB, JNK and AMPK, FOXOs are regulated by multiple players through several post-translational modifications, including phosphorylation, but also acetylation, methylation and ubiquitylation.
